Organism: Soboliphyme baturini. Proteins placed by automatic annotation (unreviewed entries).

Sub-pathway: isocitrate from oxaloacetate
Step 1 of 2: citrate synthase (unknown stereospecificity) (EC 2.3.3.16); citrate (Si)-synthase (EC 2.3.3.1). Genes: SBAD_LOCUS2711 (A0A183IGG7)
  oxaloacetate + acetyl-CoA + H2O = citrate + CoA + H(+) [RHEA:16845]
Step 2 of 2: aconitate hydratase (EC 4.2.1.3). Genes: SBAD_LOCUS971 (A0A183IBH7)
  citrate = D-threo-isocitrate [RHEA:10336]

Sub-pathway: succinate from succinyl-CoA (ligase route)
Step 1 of 1: succinate--CoA ligase (ADP-forming) (EC 6.2.1.5); succinate--CoA ligase (GDP-forming) (EC 6.2.1.4). Genes: SBAD_LOCUS1422 (A0A183ICS8)
  succinate + ATP + CoA = succinyl-CoA + ADP + phosphate [RHEA:17661]
  GTP + succinate + CoA = succinyl-CoA + GDP + phosphate [RHEA:22120]

Sub-pathway: fumarate from succinate (eukaryal route)
Step 1 of 1: succinate dehydrogenase (EC 1.3.5.1). Genes: SBAD_LOCUS4263 (A0A183IKW7)
  a quinone + succinate = fumarate + a quinol [RHEA:40523]

Not placed at a step:
Other members. Genes: SBAD_LOCUS3826 (A0A183IJN0), SBAD_LOCUS8932 (A0A183IZ84), SBAD_LOCUS11296 (A0A183J5Z8), SBAD_LOCUS11466 (A0A183J6G8)

Pathway: tricarboxylic acid cycle (carbohydrate metabolism) in Soboliphyme baturini.
